L-cysteine biosynthesis in Fictibacillus arsenicus

Class: Amino-acid biosynthesis. Proteins placed by automatic annotation (unreviewed entries).

Sub-pathway: L-cysteine from L-serine
Step 1 of 2: serine O-acetyltransferase (EC 2.3.1.30). Genes: ABE41_000515 (A0A1B1YZD5)
  L-serine + acetyl-CoA = O-acetyl-L-serine + CoA [RHEA:24560]
Step 2 of 2: cysteine synthase (EC 2.5.1.47). Genes: ABE41_000385 (A0A1B1YZE8), ABE41_014725 (A0A1B1Z752)
  O-acetyl-L-serine + hydrogen sulfide = L-cysteine + acetate [RHEA:14829]
